Riboflavin biosynthesis in Marininema halotolerans

Class: Cofactor biosynthesis. Proteins placed by automatic annotation (unreviewed entries).

Sub-pathway: 2-hydroxy-3-oxobutyl phosphate from D-ribulose 5-phosphate
Step 1 of 1: 3,4-dihydroxy-2-butanone-4-phosphate synthase (EC 4.1.99.12); GTP cyclohydrolase II (EC 3.5.4.25). Genes: ribBA (SAMN05444972_11123, A0A1I6TRR5)
  D-ribulose 5-phosphate = (2S)-2-hydroxy-3-oxobutyl phosphate + formate + H(+) [RHEA:18457]
  GTP + 4 H2O = 2,5-diamino-6-hydroxy-4-(5-phosphoribosylamino)-pyrimidine + formate + 2 phosphate + 3 H(+) [RHEA:23704]

Sub-pathway: 5-amino-6-(D-ribitylamino)uracil from GTP
Step 2 of 4: diaminohydroxyphosphoribosylaminopyrimidine deaminase (EC 3.5.4.26); 5-amino-6-(5-phosphoribosylamino)uracil reductase (EC 1.1.1.193). Genes: SAMN05444972_11125 (A0A1I6TRX3)
  2,5-diamino-6-hydroxy-4-(5-phosphoribosylamino)-pyrimidine + H2O + H(+) = 5-amino-6-(5-phospho-D-ribosylamino)uracil + NH4(+) [RHEA:21868]
  5-amino-6-(5-phospho-D-ribitylamino)uracil + NADP(+) = 5-amino-6-(5-phospho-D-ribosylamino)uracil + NADPH + H(+) [RHEA:17845]

Sub-pathway: riboflavin from 2-hydroxy-3-oxobutyl phosphate and 5-amino-6-(D-ribitylamino)uracil
Step 1 of 2: 6,7-dimethyl-8-ribityllumazine synthase (EC 2.5.1.78). Genes: ribH (SAMN05444972_11122, A0A1I6TRW4)
  (2S)-2-hydroxy-3-oxobutyl phosphate + 5-amino-6-(D-ribitylamino)uracil = 6,7-dimethyl-8-(1-D-ribityl)lumazine + phosphate + 2 H2O + H(+) [RHEA:26152]
